7,8-dihydroneopterin triphosphate biosynthesis in Brachybacterium faecium DSM 4810

Class: Cofactor biosynthesis. Proteins placed by automatic annotation (unreviewed entries).

Sub-pathway: 7,8-dihydroneopterin triphosphate from GTP
Step 1 of 1: GTP cyclohydrolase I (EC 3.5.4.16). Genes: folE (Bfae_12810, C7MC17)
  GTP + H2O = 7,8-dihydroneopterin 3'-triphosphate + formate + H(+) [RHEA:17473]
